EMBL GEMs Citreimonas salinaria DSM 26880: Phosphate and sulfur
Organism: Citreimonas salinaria DSM 26880
3 reactions and 1 gene.
The model file names no subsystems; reactions are grouped by the subsystem or pathway that their identifiers have in BiGG, VMH, KEGG or MetaCyc, so a group may be only a fragment of its pathway.

1. FmnRD dependent monooxygenase  methanesulfonate
   Methanesulfonate + O2 + Flavin mononucleotide reduced → Formaldehyde + FMN + H+ + H2O + Sulfite  (cytosol)
   Genes: WP_089881646.1

2. FMN dependent monooxygenase  hexanesulfonate
   O2 + Flavin mononucleotide reduced + Hexanesulfonate → FMN + H+ + H2O + Sulfite + Hexanal  (cytosol)
   Genes: WP_089881646.1

3. FMN dependent monooxygenase  taurine
   O2 + Taurine + Flavin mononucleotide reduced → FMN + H+ + H2O + Sulfite + Aminoacetaldehyde  (cytosol)
   Genes: WP_089881646.1